A KEGG organism pathway
Organism: Ipomoea triloba (trilobed morning glory) (Eukaryotes > Plants > Eudicots > Morning-glory family)
Projected from a reference pathway through KEGG orthologs, so not all of it need apply to this organism.

Reaction sequence 1:
(1) CO2 + D-Ribulose 1,5-bisphosphate => 3-Phospho-D-glycerate. D-Ribulose 1,5-bisphosphate + CO2 + H2O <=> 2 3-Phospho-D-glycerate (R00024, EC 4.1.1.39). Catalysed by ribulose-bisphosphate carboxylase large chain: rbcL (36951161); ribulose-bisphosphate carboxylase small chain: 116007206, 115996309, 116012798.
(2) 3-Phospho-D-glycerate => 3-Phospho-D-glyceroyl phosphate. ATP + 3-Phospho-D-glycerate <=> ADP + 3-Phospho-D-glyceroyl phosphate (R01512, EC 2.7.2.3). Catalysed by phosphoglycerate kinase: 116019121, 116019127, 116006499.
(3) 3-Phospho-D-glyceroyl phosphate => D-Glyceraldehyde 3-phosphate. D-Glyceraldehyde 3-phosphate + Orthophosphate + NAD+ <=> 3-Phospho-D-glyceroyl phosphate + NADH + H+ (R01061, EC 1.2.1.12). Catalysed by glyceraldehyde 3-phosphate dehydrogenase (phosphorylating): 116019123, 116022888, 116025152, 116025153, 116027325. Alternatively: D-Glyceraldehyde 3-phosphate + Orthophosphate + NADP+ <=> 3-Phospho-D-glyceroyl phosphate + NADPH + H+ (R01063, EC 1.2.1.13). Catalysed by glyceraldehyde-3-phosphate dehydrogenase (NADP+) (phosphorylating): 116032742, 116006964, 115996603.
(4) D-Glyceraldehyde 3-phosphate <=> Glycerone phosphate (R01015, EC 5.3.1.1). Catalysed by triosephosphate isomerase (TIM): 116032215, 116024896, 116012071, 115998079.
(5) D-Glyceraldehyde 3-phosphate + Glycerone phosphate => D-Fructose 1,6-bisphosphate. D-Fructose 1,6-bisphosphate <=> Glycerone phosphate + D-Glyceraldehyde 3-phosphate (R01068, EC 4.1.2.13). Catalysed by fructose-bisphosphate aldolase, class I: 116016943, 116030136, 116007400, 116011334, 116014433, 116015406, 116029989.
(6) D-Fructose 1,6-bisphosphate => D-Fructose 6-phosphate. D-Fructose 1,6-bisphosphate + H2O <=> D-Fructose 6-phosphate + Orthophosphate (R00762, EC 3.1.3.11). Catalysed by fructose-1,6-bisphosphatase I: 116030716, 116031650, 116006445, 116030061.
(7) D-Fructose 6-phosphate + D-Glyceraldehyde 3-phosphate <=> D-Erythrose 4-phosphate + D-Xylulose 5-phosphate (R01067, EC 2.2.1.1). Catalysed by transketolase: 116010226, 116015521.
(8) D-Erythrose 4-phosphate + Glycerone phosphate => Sedoheptulose 1,7-bisphosphate. Sedoheptulose 1,7-bisphosphate <=> Glycerone phosphate + D-Erythrose 4-phosphate (R01829, EC 4.1.2.13). Catalysed by fructose-bisphosphate aldolase, class I: 116016943, 116030136, 116007400, 116011334, 116014433, 116015406, 116029989.
(9) From the product of step 7: D-Erythrose 4-phosphate + D-Fructose 6-phosphate => Sedoheptulose 7-phosphate + D-Glyceraldehyde 3-phosphate. Sedoheptulose 7-phosphate + D-Glyceraldehyde 3-phosphate <=> D-Erythrose 4-phosphate + D-Fructose 6-phosphate (R08575, EC 2.2.1.2). Catalysed by transaldolase: 116002001, 116000863.
(10) From the product of step 8: Sedoheptulose 1,7-bisphosphate => Sedoheptulose 7-phosphate. Sedoheptulose 1,7-bisphosphate + H2O <=> Sedoheptulose 7-phosphate + Orthophosphate (R01845, EC 3.1.3.37). Catalysed by sedoheptulose-bisphosphatase: 116018849, 116011882.
(11) Sedoheptulose 7-phosphate + D-Glyceraldehyde 3-phosphate <=> D-Ribose 5-phosphate + D-Xylulose 5-phosphate (R01641, EC 2.2.1.1). Catalysed by transketolase: 116010226, 116015521.
(12) D-Ribose 5-phosphate <=> D-Ribulose 5-phosphate (R01056, EC 5.3.1.6). Catalysed by ribose 5-phosphate isomerase A: 116026267, 116029979.
(13) From the product of step 11: D-Xylulose 5-phosphate => D-Ribulose 5-phosphate. D-Ribulose 5-phosphate <=> D-Xylulose 5-phosphate (R01529, EC 5.1.3.1). Catalysed by ribulose-phosphate 3-epimerase: 115996747, 116011978.
(14) D-Ribulose 5-phosphate => D-Ribulose 1,5-bisphosphate. ATP + D-Ribulose 5-phosphate <=> ADP + D-Ribulose 1,5-bisphosphate (R01523, EC 2.7.1.19). Catalysed by phosphoribulokinase: 116022297.

Reaction sequence 2:
(1) Phosphoenolpyruvate => Oxaloacetate. Orthophosphate + Oxaloacetate <=> H2O + Phosphoenolpyruvate + CO2 (R00345, EC 4.1.1.31). Catalysed by phosphoenolpyruvate carboxylase: 116001969, 116022709, 115996577, 116011350, 116025020, 116026800.
(2) Oxaloacetate <=> L-Aspartate. L-Aspartate + 2-Oxoglutarate <=> Oxaloacetate + L-Glutamate (R00355, EC 2.6.1.1). Catalysed by aspartate aminotransferase, cytoplasmic: 116006504, 116013312; aspartate aminotransferase, mitochondrial: 116017901, 116010029, 116028800.
(3) L-Aspartate <=> Oxaloacetate. Reaction R00355 (116006504, 116013312, 116017901, 116010029, 116028800), as in step 2 of reaction sequence 2.
(4) Oxaloacetate => (S)-Malate. (S)-Malate + NAD+ <=> Oxaloacetate + NADH + H+ (R00342, EC 1.1.1.37). Catalysed by malate dehydrogenase: 116002468, 116017417; malate dehydrogenase: 116032052, 116033465, 116009870, 116022995, 116011302, 116011325, 116000426.
(5) (S)-Malate => Pyruvate. (S)-Malate + NAD+ <=> Pyruvate + CO2 + NADH + H+ (R00214, EC 1.1.1.39). Catalysed by malate dehydrogenase (decarboxylating): 116016970, 116016997, 115995687.
(6) Pyruvate <=> L-Alanine. L-Alanine + 2-Oxoglutarate <=> Pyruvate + L-Glutamate (R00258, EC 2.6.1.2). Catalysed by alanine transaminase: 115996391; glutamate--glyoxylate aminotransferase: 116025572.
(7) L-Alanine <=> Pyruvate. Reaction R00258 (115996391, 116025572), as in step 6 of reaction sequence 2.
(8) Pyruvate => Phosphoenolpyruvate. ATP + Pyruvate + Orthophosphate <=> AMP + Phosphoenolpyruvate + Diphosphate (R00206, EC 2.7.9.1). Catalysed by pyruvate, orthophosphate dikinase: 116016669.

Reaction sequence 3:
(1) Phosphoenolpyruvate => Oxaloacetate. Reaction R00345 (116001969, 116022709, 115996577, 116011350, 116025020, 116026800), as in step 1 of reaction sequence 2.
(2) Oxaloacetate => (S)-Malate. (S)-Malate + NADP+ <=> Oxaloacetate + NADPH + H+ (R00343, EC 1.1.1.82). Catalysed by malate dehydrogenase (NADP+): 116023156.
(3) (S)-Malate <=> Pyruvate + CO2. (S)-Malate + NADP+ <=> Pyruvate + CO2 + NADPH + H+ (R00216, EC 1.1.1.40). Catalysed by malate dehydrogenase (oxaloacetate-decarboxylating)(NADP+): 116021627, 116007109, 116009924, 115996771, 116012226.
(4) Pyruvate => Phosphoenolpyruvate. Reaction R00206 (116016669), as in step 8 of reaction sequence 2.

Further reactions:
* Oxaloacetate => Phosphoenolpyruvate. ATP + Oxaloacetate <=> ADP + Phosphoenolpyruvate + CO2 (R00341, EC 4.1.1.49). Catalysed by phosphoenolpyruvate carboxykinase (ATP): 116022085, 115999893.

The pathway described above: Carbon fixation in photosynthetic organisms - Ipomoea triloba (trilobed morning glory)
KEGG pathway itr00710
Class: Metabolism > Energy metabolism

Modules complete in this genome:
* C4-dicarboxylic acid cycle, phosphoenolpyruvate carboxykinase type (M00170)
* C4-dicarboxylic acid cycle, NAD - malic enzyme type (M00171)
* C4-dicarboxylic acid cycle, NADP - malic enzyme type (M00172)
* CAM (Crassulacean acid metabolism), dark (M00168)
* Reductive pentose phosphate cycle (Calvin cycle) (M00165)
* CAM (Crassulacean acid metabolism), light (M00169)
